# Riboflavin metabolism - Mycoplasma mycoides subsp. mycoides izsam_mm5713
KEGG pathway mmyi00740
Organism: Mycoplasma mycoides subsp. mycoides izsam_mm5713 (Prokaryotes > Bacteria > Mycoplasmatota > Mycoplasma)
Projected from a reference pathway through KEGG orthologs, so not all of it need apply to this organism.
Class: Metabolism > Metabolism of cofactors and vitamins

Reactions
5-Amino-6-(5'-phospho-D-ribitylamino)uracil => 5-Amino-6-(1-D-ribitylamino)uracil. 5-Amino-6-(5'-phospho-D-ribitylamino)uracil + H2O <=> 5-Amino-6-(1-D-ribitylamino)uracil + Orthophosphate (R07280, EC 3.1.3.104). Catalysed by 5-amino-6-(5-phospho-D-ribitylamino)uracil phosphatase: mycmycITA_00864, mycmycITA_00266.
Riboflavin => FMN. ATP + Riboflavin <=> ADP + FMN (R00549, EC 2.7.1.26). Catalysed by riboflavin kinase / FMN adenylyltransferase: ribF (mycmycITA_00364), mycmycITA_00107.
FMN => FAD. ATP + FMN <=> Diphosphate + FAD (R00161, EC 2.7.7.2). Catalysed by riboflavin kinase / FMN adenylyltransferase: ribF, mycmycITA_00107.
